MapMan bin: Lipid metabolism > glycerolipid biosynthesis > phosphatidylethanolamine > mitochondrial phosphatidylserine decarboxylation pathway > phosphatidylserine-transfer-dependent route
Species: Elaeis guineensis
Database: MapMan bin assignment (PLAZA 5.0)
Identifier: 5.2.4.3.1
Parent bin: Lipid metabolism > glycerolipid biosynthesis > phosphatidylethanolamine > mitochondrial phosphatidylserine decarboxylation pathway
Child terms with annotated genes: Lipid metabolism > glycerolipid biosynthesis > phosphatidylethanolamine > mitochondrial phosphatidylserine decarboxylation pathway > phosphatidylserine-transfer-dependent route > UPS2-Mdm35 phospholipid transfer complex (2)

Lipid metabolism > glycerolipid biosynthesis > phosphatidylethanolamine > mitochondrial phosphatidylserine decarboxylation pathway > phosphatidylserine-transfer-dependent route > UPS2-Mdm35 phospholipid transfer complex (2):
p5.00_sc00028_p0039, p5.00_sc00055_p0013
